Pathway: Pentose phosphate pathway - Aerococcus christensenii
KEGG pathway acg00030
Organism: Aerococcus christensenii (Prokaryotes > Bacteria > Bacilli > Aerococcus)
Derived from the reference map by orthology, which does not show that the pathway is active here.
Class: Metabolism > Carbohydrate metabolism

Pentose phosphate pathway (Pentose phosphate cycle) (module M00004, complete in this genome):
Step 1: beta-D-Glucose 6-phosphate => D-Glucono-1,5-lactone 6-phosphate. beta-D-Glucose 6-phosphate + NADP+ <=> D-Glucono-1,5-lactone 6-phosphate + NADPH + H+ (R02736, EC 1.1.1.363, 1.1.1.49). Catalysed by glucose-6-phosphate 1-dehydrogenase: AWM71_05090. Alternatively: beta-D-Glucose 6-phosphate + NAD+ <=> D-Glucono-1,5-lactone 6-phosphate + NADH + H+ (R10907, EC 1.1.1.363). Catalysed by glucose-6-phosphate 1-dehydrogenase: AWM71_05090.
Step 2: D-Glucono-1,5-lactone 6-phosphate => 6-Phospho-D-gluconate. D-Glucono-1,5-lactone 6-phosphate + H2O <=> 6-Phospho-D-gluconate (R02035, EC 3.1.1.31). Catalysed by 6-phosphogluconolactonase: AWM71_05475.
Step 3: 6-Phospho-D-gluconate => D-Ribulose 5-phosphate. 6-Phospho-D-gluconate + NADP+ <=> D-Ribulose 5-phosphate + CO2 + NADPH + H+ (R01528, EC 1.1.1.44). Catalysed by 6-phosphogluconate dehydrogenase: AWM71_00725. Alternatively: 6-Phospho-D-gluconate + NAD+ <=> D-Ribulose 5-phosphate + CO2 + NADH + H+ (R10221, EC 1.1.1.343). Catalysed by 6-phosphogluconate dehydrogenase: AWM71_00725.
Step 4: D-Ribulose 5-phosphate <=> D-Xylulose 5-phosphate (R01529, EC 5.1.3.1). Catalysed by ribulose-phosphate 3-epimerase: AWM71_01590, AWM71_05235.
Step 5: From the product of step 3: D-Ribulose 5-phosphate <=> D-Ribose 5-phosphate. D-Ribose 5-phosphate <=> D-Ribulose 5-phosphate (R01056, EC 5.3.1.6). Catalysed by ribose 5-phosphate isomerase A: AWM71_02965; ribose 5-phosphate isomerase B: AWM71_05240.
Step 6: D-Ribose 5-phosphate + D-Xylulose 5-phosphate <=> Sedoheptulose 7-phosphate + D-Glyceraldehyde 3-phosphate. Sedoheptulose 7-phosphate + D-Glyceraldehyde 3-phosphate <=> D-Ribose 5-phosphate + D-Xylulose 5-phosphate (R01641, EC 2.2.1.1). Catalysed by transketolase: AWM71_03025.
Step 7: Sedoheptulose 7-phosphate + D-Glyceraldehyde 3-phosphate <=> D-Erythrose 4-phosphate + D-Fructose 6-phosphate (R08575, EC 2.2.1.2). Catalysed by transaldolase: AWM71_03020.
Step 8: D-Erythrose 4-phosphate + D-Xylulose 5-phosphate <=> D-Fructose 6-phosphate + D-Glyceraldehyde 3-phosphate. D-Fructose 6-phosphate + D-Glyceraldehyde 3-phosphate <=> D-Erythrose 4-phosphate + D-Xylulose 5-phosphate (R01067, EC 2.2.1.1). Catalysed by transketolase: AWM71_03025.
Step 9: D-Fructose 6-phosphate <=> alpha-D-Glucose 6-phosphate. alpha-D-Glucose 6-phosphate <=> D-Fructose 6-phosphate (R13199, EC 5.3.1.9). Catalysed by glucose-6-phosphate isomerase: pgi (AWM71_01245).
Step 10: alpha-D-Glucose 6-phosphate <=> beta-D-Glucose 6-phosphate (R02739, EC 5.3.1.9). Catalysed by glucose-6-phosphate isomerase: pgi.

Formaldehyde assimilation, ribulose monophosphate pathway (module M00345, partly present):
Step 1: D-Ribulose 5-phosphate + Formaldehyde <=> D-arabino-Hex-3-ulose 6-phosphate. Reaction R05338. No gene is listed for this step.
Step 2: D-arabino-Hex-3-ulose 6-phosphate <=> D-Fructose 6-phosphate. Reaction R05339. No gene is listed for this step.
Step 3: D-Fructose 6-phosphate => D-Fructose 1,6-bisphosphate. ATP + D-Fructose 6-phosphate <=> ADP + D-Fructose 1,6-bisphosphate (R00756, EC 2.7.1.11). Catalysed by 6-phosphofructokinase 1: AWM71_05420.
Step 4: D-Fructose 1,6-bisphosphate <=> D-Glyceraldehyde 3-phosphate. D-Fructose 1,6-bisphosphate <=> Glycerone phosphate + D-Glyceraldehyde 3-phosphate (R01068, EC 4.1.2.13). Catalysed by fructose-bisphosphate aldolase, class II: AWM71_02245, AWM71_02725.

Further reactions:
  D-Ribose 5-phosphate <=> 5-Phospho-alpha-D-ribose 1-diphosphate. ATP + D-Ribose 5-phosphate <=> AMP + 5-Phospho-alpha-D-ribose 1-diphosphate (R01049, EC 2.7.6.1). Catalysed by ribose-phosphate pyrophosphokinase: AWM71_04410.
  D-Xylulose 5-phosphate => D-Glyceraldehyde 3-phosphate. D-Xylulose 5-phosphate + Orthophosphate <=> Acetyl phosphate + D-Glyceraldehyde 3-phosphate + H2O (R01621, EC 4.1.2.9). Catalysed by xylulose-5-phosphate/fructose-6-phosphate phosphoketolase: AWM71_00670, AWM71_03840.
  D-Fructose 1,6-bisphosphate => D-Fructose 6-phosphate. D-Fructose 1,6-bisphosphate + H2O <=> D-Fructose 6-phosphate + Orthophosphate (R00762, EC 3.1.3.11). Catalysed by fructose-1,6-bisphosphatase III: AWM71_03625.
  alpha-D-Glucose 6-phosphate <=> beta-D-Fructose 6-phosphate (R02740, EC 5.3.1.9). Catalysed by glucose-6-phosphate isomerase: pgi.
  D-Glycerate => 2-Phospho-D-glycerate. D-Glycerate + ATP <=> 2-Phospho-D-glycerate + ADP (R08572, EC 2.7.1.165). Catalysed by glycerate 2-kinase: AWM71_04980.
  D-Ribose <=> D-Ribose 5-phosphate. ATP + D-Ribose <=> ADP + D-Ribose 5-phosphate (R01051, EC 2.7.1.15). Catalysed by ribokinase: AWM71_02315.
  alpha-D-Ribose 1-phosphate <=> D-Ribose 5-phosphate (R01057, EC 5.4.2.2). Catalysed by phosphoglucomutase: AWM71_02580.
  Deoxyribose <=> 2-Deoxy-D-ribose 5-phosphate. 2-Deoxy-D-ribose 5-phosphate + ADP <=> Deoxyribose + ATP (R02750, EC 2.7.1.15). Catalysed by ribokinase: AWM71_02315.

Modules complete in this genome:
  Pentose phosphate pathway (Pentose phosphate cycle) (M00004)
  PRPP biosynthesis, ribose-5P => PRPP (M00005)
  Pentose phosphate pathway, oxidative phase, glucose-6P => ribulose-5P (M00006)
  Pentose phosphate pathway, non-oxidative phase, fructose-6P => ribose-5P (M00007)
